Photosynthesis > photophosphorylation > photosystem I > LHC-I complex > component LHCa4
Citrus clementina, MapMan bin assignment (PLAZA 5.0)

Identifier: 1.1.4.1.4
Parent bin: Photosynthesis > photophosphorylation > photosystem I > LHC-I complex

Genes assigned to this bin (1):
- LOC18045785 (chlorophyll a-b binding protein P4, chloroplastic)
